IMP biosynthesis via de novo pathway in Bartonella melophagi K-2C

Class: Purine metabolism. Proteins placed by automatic annotation (unreviewed entries).

Sub-pathway: IMP from 5-formamido-1-(5-phospho-D-ribosyl)imidazole-4-carboxamide
Step 1 of 1: IMP cyclohydrolase (EC 3.5.4.10); phosphoribosylaminoimidazolecarboxamide formyltransferase (EC 2.1.2.3). Genes: purH (ME3_00268, J1K4G1)
  IMP + H2O = 5-formamido-1-(5-phospho-D-ribosyl)imidazole-4-carboxamide [RHEA:18445]
  (6R)-10-formyltetrahydrofolate + 5-amino-1-(5-phospho-beta-D-ribosyl)imidazole-4-carboxamide = 5-formamido-1-(5-phospho-D-ribosyl)imidazole-4-carboxamide + (6S)-5,6,7,8-tetrahydrofolate [RHEA:22192]

Sub-pathway: N(1)-(5-phospho-D-ribosyl)glycinamide from 5-phospho-alpha-D-ribose 1-diphosphate
Step 1 of 2: amidophosphoribosyltransferase (EC 2.4.2.14). Genes: purF (ME3_00866, J0QV17)
  5-phospho-beta-D-ribosylamine + L-glutamate + diphosphate = 5-phospho-alpha-D-ribose 1-diphosphate + L-glutamine + H2O [RHEA:14905]
Step 2 of 2: phosphoribosylamine--glycine ligase (EC 6.3.4.13). Genes: purD (ME3_01208, J1JTH2)
  5-phospho-beta-D-ribosylamine + glycine + ATP = N(1)-(5-phospho-beta-D-ribosyl)glycinamide + ADP + phosphate + H(+) [RHEA:17453]

Sub-pathway: N(2)-formyl-N(1)-(5-phospho-D-ribosyl)glycinamide from N(1)-(5-phospho-D-ribosyl)glycinamide (10-formyl THF route)
Step 1 of 1: phosphoribosylglycinamide formyltransferase 1 (EC 2.1.2.2). Genes: purN (ME3_00700, J0ZNN7)
  N(1)-(5-phospho-beta-D-ribosyl)glycinamide + (6R)-10-formyltetrahydrofolate = N(2)-formyl-N(1)-(5-phospho-beta-D-ribosyl)glycinamide + (6S)-5,6,7,8-tetrahydrofolate + H(+) [RHEA:15053]

Sub-pathway: 5-amino-1-(5-phospho-D-ribosyl)imidazole from N(2)-formyl-N(1)-(5-phospho-D-ribosyl)glycinamide
Step 1 of 2: phosphoribosylformylglycinamidine synthase (EC 6.3.5.3). Genes: purS (ME3_00691, J0R3E6), purL (ME3_00689, J1JYH7)
  N(2)-formyl-N(1)-(5-phospho-beta-D-ribosyl)glycinamide + L-glutamine + ATP + H2O = 2-formamido-N(1)-(5-O-phospho-beta-D-ribosyl)acetamidine + L-glutamate + ADP + phosphate + H(+) [RHEA:17129]
Step 1 of 2: phosphoribosylformylglycinamidine synthase (EC 6.3.5.3); glutaminase (EC 3.5.1.2). Genes: purQ (ME3_00690, J0ZNM7)
  N(2)-formyl-N(1)-(5-phospho-beta-D-ribosyl)glycinamide + L-glutamine + ATP + H2O = 2-formamido-N(1)-(5-O-phospho-beta-D-ribosyl)acetamidine + L-glutamate + ADP + phosphate + H(+) [RHEA:17129]
  L-glutamine + H2O = L-glutamate + NH4(+) [RHEA:15889]
Step 2 of 2: phosphoribosylformylglycinamidine cyclo-ligase (EC 6.3.3.1). Genes: purM (ME3_00701, J0R3F6)
  2-formamido-N(1)-(5-O-phospho-beta-D-ribosyl)acetamidine + ATP = 5-amino-1-(5-phospho-beta-D-ribosyl)imidazole + ADP + phosphate + H(+) [RHEA:23032]

Sub-pathway: 5-amino-1-(5-phospho-D-ribosyl)imidazole-4-carboxylate from 5-amino-1-(5-phospho-D-ribosyl)imidazole (N5-CAIR route)
Step 1 of 2: 5-(carboxyamino)imidazole ribonucleotide synthase (EC 6.3.4.18). Genes: purK (ME3_00380, J0R6H4)
  5-amino-1-(5-phospho-beta-D-ribosyl)imidazole + hydrogencarbonate + ATP = 5-carboxyamino-1-(5-phospho-D-ribosyl)imidazole + ADP + phosphate + 2 H(+) [RHEA:19317]
Step 2 of 2: 5-(carboxyamino)imidazole ribonucleotide mutase (EC 5.4.99.18). Genes: purE (ME3_00381, J1K2H9)
  5-carboxyamino-1-(5-phospho-D-ribosyl)imidazole + H(+) = 5-amino-1-(5-phospho-D-ribosyl)imidazole-4-carboxylate [RHEA:13193]

Sub-pathway: 5-amino-1-(5-phospho-D-ribosyl)imidazole-4-carboxamide from 5-amino-1-(5-phospho-D-ribosyl)imidazole-4-carboxylate
Step 1 of 2: phosphoribosylaminoimidazolesuccinocarboxamide synthase (EC 6.3.2.6). Genes: purC (ME3_00692, J1JZH1)
  5-amino-1-(5-phospho-D-ribosyl)imidazole-4-carboxylate + L-aspartate + ATP = (2S)-2-[5-amino-1-(5-phospho-beta-D-ribosyl)imidazole-4-carboxamido]succinate + ADP + phosphate + 2 H(+) [RHEA:22628]
Step 2 of 2: adenylosuccinate lyase (EC 4.3.2.2). Genes: ME3_00694 (J1JYI2)
  (2S)-2-[5-amino-1-(5-phospho-beta-D-ribosyl)imidazole-4-carboxamido]succinate = 5-amino-1-(5-phospho-beta-D-ribosyl)imidazole-4-carboxamide + fumarate [RHEA:23920]
  N(6)-(1,2-dicarboxyethyl)-AMP = fumarate + AMP [RHEA:16853]
